chlorogenic acid biosynthesis I

Organism: Panicum virgatum
Source: SwitchgrassCyc enzyme list, placed on PMN pathways by enzyme name (computationally predicted pathway/genome database)

Identifier: PWY-6039
Pathway class: Cinnamate Biosynthesis
Linked pathways: (E)-4-coumaroyl-CoA -> phenylpropanoid biosynthesis, initial reactions
Evidence in the reference record: computational

Summary (from the reference record of this pathway):
Chlorogenic acids (CGAs) are a group of soluble phenolic compounds that are produced by a variety of plants, including Coffea canephora (robusta coffee). CGAs include esters formed between certain hydroxycinnamic acids and quinate or its derivative shikimate. The most common CGA compound is 5-caffeoylquinate (5-CQA) [PMID 17333503]. Other main groups of CGAs identified in green coffee beans include other CQA isomers, as well as dicaffeoylquinic and feruloylquinic acid isomers [PMID 12861362]. CGAs fulfil various physiological roles in plants. For example, they are known to be involved in the protection of plants from abiotic stresses such as UV damage and in increased resistance to bacterial infections [PMID 15107863]. Biosynthesis of 5-CQA can be catalyzed by the cytochrome P450 enzyme, CYP98A36. However, that enzyme can only hydroxylate the chlorogenic acid precursor 4-coumaroyl quinate. Another enzyme, CYP98A35, is able to metabolize both 4-coumaroyl quinate and 4-coumaroylshikimate with the same efficiency. CGA biosynthesis and accumulation occurred mainly in the shoot tip and in the phloem of the vascular bundles. The biosynthetic activity of chlorogenic acids was clearly reduced in ripening and ripe seeds, especially in Coffea canephora [PMID 18069248]. An alternate pathway for CGA biosynthesis is described in chlorogenic acid biosynthesis II.

Reactions in order:
1. L-quinate + (E)-4-coumaroyl-CoA => trans-5-O-(4-coumaroyl)-D-quinate + coenzyme A (EC 2.3.1.133; RXN-2601)
   enzyme: hydroxycinnamoyl-CoA quinate hydroxycinnamoyltransferase, encoded by Pavir.1KG417400
2. shikimate + (E)-4-coumaroyl-CoA => 4-coumaroylshikimate + coenzyme A (EC 2.3.1.133; 2.3.1.133-RXN)
   enzyme: shikimate O-hydroxycinnamoyltransferase, encoded by Pavir.7KG228700, Pavir.4KG032780, Pavir.4KG039332, Pavir.7KG228455, Pavir.2KG181416, Pavir.6NG363300, Pavir.1NG377700, Pavir.1NG344500, Pavir.3NG072400, Pavir.3NG074700, Pavir.6KG066835, Pavir.6KG281306, Pavir.6KG411000, Pavir.3KG055500, Pavir.1KG378900, Pavir.7NG256600, Pavir.7NG256800, Pavir.7NG268800, Pavir.5KG766501, Pavir.5KG104800, Pavir.4NG129969, Pavir.2NG224400, Pavir.4NG010600
3. 4-coumaroylshikimate + NADPH + dioxygen + H+ => 5-O-caffeoylshikimate + NADP+ + H2O (EC 1.14.13.36; RXN-2581)
   enzyme: p-coumaroyl ester 3'-hydroxylase, encoded by Pavir.3NG079580, Pavir.5NG553300, Pavir.3KG235800, Pavir.5KG587200, Pavir.5KG587300
4. 5-O-caffeoylshikimate + coenzyme A => (E)-caffeoyl-CoA + shikimate (EC 2.3.1; RXN-2621)
   enzyme: caffeoyl-CoA:shikimate O-(hydroxycinnamoyl)transferase, encoded by Pavir.4KG006224, Pavir.4KG014448, Pavir.6NG014989, Pavir.2KG338500, Pavir.3NG141007, Pavir.3NG081003, Pavir.5NG632017, Pavir.9KG173100, Pavir.6KG013700, Pavir.6KG013600, Pavir.3KG262831, Pavir.3KG227561, Pavir.1KG534404, Pavir.5KG645000, Pavir.4NG002100, Pavir.9NG382173
5. H+ + trans-5-O-(4-coumaroyl)-D-quinate + dioxygen + NADPH => chlorogenate + H2O + NADP+ (EC 1.14.13.36; 1.14.13.36-RXN)
   enzyme: trans-5-O-(4-coumaroyl)-D-quinate,NADPH:oxygen oxidoreductase (3-hydroxylating), encoded by Pavir.4KG182225, Pavir.3NG079580, Pavir.5NG553300, Pavir.3KG235800, Pavir.5KG587200, Pavir.5KG587300
   follows step 1
6. chlorogenate + coenzyme A <=> (E)-caffeoyl-CoA + L-quinate (EC 2.3.1; RXN-2622)
   no enzyme is linked to this step in the database
7. S-adenosyl-L-methionine + (E)-caffeoyl-CoA => H+ + feruloyl-CoA + S-adenosyl-L-homocysteine (EC 2.1.1.104; CAFFEOYL-COA-O-METHYLTRANSFERASE-RXN)
   enzyme: caffeoyl-CoA O-methyltransferase, encoded by Pavir.2NG177612, Pavir.4KG064500, Pavir.2KG409900, Pavir.6NG070400, Pavir.6NG264700, Pavir.6NG264600, Pavir.6KG340300, Pavir.6KG033200, Pavir.6KG340200, Pavir.4NG061654, Pavir.2NG380100
   follows step 4

Genes (57): Pavir.1KG417400, Pavir.7KG228700, Pavir.4KG032780, Pavir.4KG039332, Pavir.7KG228455, Pavir.2KG181416, Pavir.6NG363300, Pavir.1NG377700, Pavir.1NG344500, Pavir.3NG072400, Pavir.3NG074700, Pavir.6KG066835, Pavir.6KG281306, Pavir.6KG411000, Pavir.3KG055500, Pavir.1KG378900, Pavir.7NG256600, Pavir.7NG256800, Pavir.7NG268800, Pavir.5KG766501, Pavir.5KG104800, Pavir.4NG129969, Pavir.2NG224400, Pavir.4NG010600, Pavir.3NG079580, Pavir.5NG553300, Pavir.3KG235800, Pavir.5KG587200, Pavir.5KG587300, Pavir.4KG006224, Pavir.4KG014448, Pavir.6NG014989, Pavir.2KG338500, Pavir.3NG141007, Pavir.3NG081003, Pavir.5NG632017, Pavir.9KG173100, Pavir.6KG013700, Pavir.6KG013600, Pavir.3KG262831, Pavir.3KG227561, Pavir.1KG534404, Pavir.5KG645000, Pavir.4NG002100, Pavir.9NG382173, Pavir.4KG182225, Pavir.2NG177612, Pavir.4KG064500, Pavir.2KG409900, Pavir.6NG070400, Pavir.6NG264700, Pavir.6NG264600, Pavir.6KG340300, Pavir.6KG033200, Pavir.6KG340200, Pavir.4NG061654, Pavir.2NG380100
